A KEGG organism pathway
Organism: Ustilaginoidea virens (Eukaryotes > Fungi > Ascomycetes > Sordariomycetes)
Projected from a reference pathway through KEGG orthologs, so not all of it need apply to this organism.
Only part of this genome's gene assignments is listed here.

## Interactions and regulation (reference wiring, genes placed by orthology)
* Key: -> activation, -| inhibition, => induced expression, =| repressed expression, --- binding, -+- dissociation, ..> indirect effect, -/- lost interaction, ... state change.
* UV8b_06331 --- UV8b_00241
* UV8b_05856 --- UV8b_07875

## Genes
* UV8b_05110 (66065888): 1-phosphatidylinositol-4-phosphate 5-kinase [K00889; EC 2.7.1.68]
* UV8b_00924 (66061702): phospholipase D1/2 [K01115; EC 3.1.4.4]
* UV8b_04604 (66065382): phospholipase D1/2 [K01115; EC 3.1.4.4]
* UV8b_06122 (66066899): TNF receptor-associated factor 6 [K03175; EC 2.3.2.27]
* UV8b_05719 (66066496): heat shock 70kDa protein 1/6/8 [K03283]
* UV8b_08266 (66069043): heat shock 70kDa protein 1/6/8 [K03283]
* UV8b_06425 (66067202): cell division control protein 42 [K04393]
* UV8b_05589 (66066366): Ras homolog gene family, member A [K04513]
* UV8b_07252 (66068029): Ras homolog gene family, member A [K04513]
* UV8b_06723 (66067500): clathrin heavy chain [K04646]
* UV8b_08032 (66068809): actin related protein 2/3 complex, subunit 5 [K05754]
* UV8b_06074 (66066851): actin related protein 2/3 complex, subunit 4 [K05755]
* UV8b_05574 (66066351): actin related protein 2/3 complex, subunit 3 [K05756]
* UV8b_02989 (66063767): actin related protein 2/3 complex, subunit 1A/1B [K05757]
* UV8b_02038 (66062816): actin related protein 2/3 complex, subunit 2 [K05758]
* UV8b_02719 (66063497): Ras-related protein Rab-5B [K07888]
* UV8b_06896 (66067673): Ras-related protein Rab-7A [K07897; EC 3.6.5.2]
* UV8b_01538 (66062316): Ras-related protein Rab-8A [K07901]
* UV8b_05071 (66065849): Ras-related protein Rab-11A [K07904]
* UV8b_02632 (66063410): ADP-ribosylation factor 1/2 [K07937]
* UV8b_07682 (66068459): ADP-ribosylation factor 6 [K07941]
* UV8b_05359 (66066136): F-actin-capping protein subunit alpha [K10364]
* UV8b_02459 (66063237): F-actin-capping protein subunit beta [K10365]
* UV8b_04451 (66065229): kinesin family member 5 (plus-end-directed kinesin ATPase) [K10396; EC 5.6.1.3]
* UV8b_04846 (66065624): E3 ubiquitin-protein ligase NEDD4 [K10591; EC 2.3.2.26]
* UV8b_08030 (66068807): AP-2 complex subunit alpha [K11824]
* UV8b_04431 (66065209): AP-2 complex subunit beta-1 [K11825]
* UV8b_00840 (66061618): AP-2 complex subunit mu-1 [K11826]
* UV8b_01194 (66061972): AP-2 complex subunit sigma-1 [K11827]
* UV8b_05151 (66065929): STAM-binding protein [K11866; EC 3.4.19.12]
* UV8b_07161 (66067938): hepatocyte growth factor-regulated tyrosine kinase substrate [K12182]
* UV8b_04746 (66065524): ESCRT-I complex subunit TSG101 [K12183]
* UV8b_01609 (66062387): ESCRT-I complex subunit VPS28 [K12184]
* UV8b_07895 (66068672): ESCRT-II complex subunit VPS22 [K12188]
* UV8b_05343 (66066120): ESCRT-II complex subunit VPS25 [K12189]
* UV8b_04287 (66065065): ESCRT-II complex subunit VPS36 [K12190]
* UV8b_07875 (66068652): charged multivesicular body protein 2A [K12191]
* UV8b_00729 (66061507): charged multivesicular body protein 3 [K12193]
* UV8b_01362 (66062140): charged multivesicular body protein 6 [K12195]
* UV8b_05856 (66066633): charged multivesicular body protein 1 [K12197]
* UV8b_00558 (66061336): charged multivesicular body protein 5 [K12198]
* UV8b_06009 (66066786): programmed cell death 6-interacting protein [K12200]
* UV8b_01159 (66061937): epsin [K12471]
* UV8b_05447 (66066224): epsin [K12471]
* UV8b_08189 (66068966): epidermal growth factor receptor substrate 15 [K12472]
* UV8b_06331 (66067108): vacuolar protein sorting-associated protein 45 [K12479]
* UV8b_00241 (66061019): rabenosyn-5 [K12481]
* UV8b_05649 (66066426): stromal membrane-associated protein [K12486]
* UV8b_03983 (66064761): Arf-GAP with SH3 domain, ANK repeat and PH domain-containing protein [K12488]
* UV8b_04925 (66065703): ADP-ribosylation factor GTPase-activating protein 1 [K12492]
* UV8b_04409 (66065187): ADP-ribosylation factor GTPase-activating protein 2/3 [K12493]
* UV8b_00140 (66060918): charged multivesicular body protein 7 [K15053]
* UV8b_07684 (66068461): actin-related protein 2 [K17260]
* UV8b_01659 (66062437): sorting nexin-4 [K17919]
* UV8b_00196 (66060974): brefeldin A-inhibited guanine nucleotide-exchange protein [K18442]
* UV8b_00459 (66061237): Golgi-specific brefeldin A-resistance guanine nucleotide exchange factor 1 [K18443]
* UV8b_02389 (66063167): vacuolar protein sorting-associated protein 26A/B [K18466]
* UV8b_01289 (66062067): vacuolar protein sorting-associated protein 29 [K18467]
* UV8b_00150 (66060928): vacuolar protein sorting-associated protein 35 [K18468]
* UV8b_00697 (66061475): actin-related protein 3 [K18584]
* UV8b_01026 (66061804): spartin [K19366]
* UV8b_01195 (66061973): vacuolar protein sorting-associated protein IST1 [K19476]
* UV8b_04384 (66065162): neural Wiskott-Aldrich syndrome protein [K23612]

The pathway described above: Endocytosis - Ustilaginoidea virens
KEGG pathway uvi04144
Class: Cellular Processes > Transport and catabolism
